One subsystem of Gut microbiome atlas model msp_0588, a genome-scale metabolic model of unclassified Ruminococcaceae (metagenomic species pangenome msp_0588): 3 reactions.
The model file names no subsystems; reactions are grouped by the subsystem or pathway that their identifiers have in BiGG, VMH, KEGG or MetaCyc, so a group may be only a fragment of its pathway.

1. AMP,sulfite:(FAD) oxidoreductase, EC 1.8.99.2
   APS + FADH2 -> FAD + AMP + Sulfite  (cytosol)

2. Sulfite:oxygen oxidoreductase, EC 1.8.3.1
   H2O + O2 + Sulfite -> H2O2 + Sulfate + H+  (cytosol)

3. hydrogen-sulfide:NADP+ oxidoreductase, EC 1.8.1.2, 1.8.2.2
   3 NADPH + 4 H+ + Sulfite -> 3 H2O + 3 NADP + H2S  (cytosol)

Subsystem: Sulfur metabolism